Coenzyme F0 biosynthesis in Hydrococcus rivularis NIES-593

Class: Cofactor biosynthesis. Proteins placed by automatic annotation (unreviewed entries).

Member: 5-amino-6-(D-ribitylamino)uracil--L-tyrosine 4-hydroxyphenyl transferase (EC 2.5.1.147). Genes: cofH (NIES593_05620, A0A1U7HNU1)
  5-amino-6-(D-ribitylamino)uracil + L-tyrosine + S-adenosyl-L-methionine = 5-amino-5-(4-hydroxybenzyl)-6-(D-ribitylimino)-5,6-dihydrouracil + 2-iminoacetate + 5'-deoxyadenosine + L-methionine + H(+) [RHEA:55200]
Member: 7,8-didemethyl-8-hydroxy-5-deazariboflavin synthase (EC 4.3.1.32). Genes: cofG (NIES593_23095, A0A1U7H6N6)
  5-amino-5-(4-hydroxybenzyl)-6-(D-ribitylimino)-5,6-dihydrouracil + S-adenosyl-L-methionine = 7,8-didemethyl-8-hydroxy-5-deazariboflavin + 5'-deoxyadenosine + L-methionine + NH4(+) + H(+) [RHEA:55204]
